Organism: Zea mays Tzi8
Source: MaizeGDB_E2P2_Tzi8 E2P2 pathway table (computationally predicted pathway/genome database)

Reactions in order:
1. H+ + coniferaldehyde + NADPH + dioxygen => 5-hydroxy-coniferaldehyde + NADP+ + H2O (EC 1.14.13)
   no enzyme is linked to this step in the database
2. S-adenosyl-L-methionine + 5-hydroxy-coniferaldehyde => H+ + S-adenosyl-L-homocysteine + sinapaldehyde (EC 2.1.1.68)
   enzyme: caffeate O-methyltransferase, encoded by Zm00042ab178340
3. sinapaldehyde + NADP+ + H2O => 2 H+ + sinapate + NADPH (EC 1.2.1)
   no enzyme is linked to this step in the database
4. coniferaldehyde + NAD(P)+ + H2O => ferulate + NAD(P)H + 2 H+ (EC 1.2.1.68)
   no enzyme is linked to this step in the database

Genes (1): Zm00042ab178340

The pathway described above is: ferulate and sinapate biosynthesis

Identifier: PWY-5168
Pathway class: Cinnamate Biosynthesis
Linked pathways: sinapaldehyde -> phenylpropanoid biosynthesis; coniferaldehyde -> phenylpropanoid biosynthesis; sinapate -> sinapate ester biosynthesis
Evidence in the reference record: experimental
References: PMID 11960740, 14503002, 8972602, 11429408, 11967091, 12381722, 15161961, 10430877, 10468559, 14729911, 9721273

Summary (from the reference record of this pathway):
General background: The formation of the free hydroxycinnamic acids such as caffeate, ferulate and sinapate has long been thought to derive through a series of hydroxylation and methylation reactions at the phenolic ring of cinnamic acid (free phenylpropanoid acid biosynthesis). However, intensive research directed towards the biosynthesis of phenylpropanoids has led to a significant change of the layout and interconnectivity of this central pathway (phenylpropanoid biosynthesis) giving rise to the biosynthesis of a vast variety of major secondary metabolites such as flavonoids, lignins, lignans, stilbenes and aurones [PMID 11960740] [PMID 14503002]. The discovery of new enzymes involved in the metabolic sequence of phenyplpropanoids caused the revision of the pathway generating ferulate and sinapate (this pathway) which constitute precursors for e.g. hydroxycinnamic esters (sinapate ester biosynthesis) the main secondary metabolites found in the mustard family [PMID 8972602]. About the pathway: The main stream in the phenylpropanoid pathway has been demonstrated to lead from p-coumarate to the various monolignols via coumaroyl-CoA and coniferyl aldehyde as the main branching intermediates (phenylpropanoid biosynthesis). The phenylpropanoid 3-hydroxylation resulting in the formation of 3,4-hydroxylated phenylpropanoids and their further metabolization has been shown to involve hydroxycinnamoyl-CoA esters as substrates [PMID 11429408] [PMID 11967091] [PMID 12381722] [PMID 15161961] whereas 5-hydroxylation and 5-methylation occur on the level of hydroxycinnamaldehydes and/or hydroxycinnamyl alcohols [PMID 10468559] [PMID 10430877]. The formation of the free phenylpropanoid acids ferulate and sinapate is catalyzed via the oxidation of the corresponding cinnamaldehydes as proposed earlier [PMID 10468559]. The gene (REF1) encoding the enzyme catalyzing the reaction, i.e. cinnamaldehyde dehydrogenase was characterized in Arabidopsis thaliana [PMID 14729911] and shown to possess both coniferyl aldehyde- and sinapyl aldehyde dehydrogenase activity. This enzymatic activity has been found earlier in bacteria where coniferyl aldehyde was converted to ferulate [PMID 9721273].
